Triacylglycerol biosynthesis in Cryptococcus gattii WM276

Class: Glycerolipid metabolism. Proteins placed by automatic annotation (unreviewed entries).

Member: diacylglycerol O-acyltransferase (EC 2.3.1.20). Genes: CGB_F6040C (E6R8N8)
  an acyl-CoA + a 1,2-diacyl-sn-glycerol = a triacyl-sn-glycerol + CoA [RHEA:10868]
